Riboflavin metabolism in unclassified Christensenellaceae-Catabacteriaceae (metagenomic species pangenome msp_0553)
Subsystem of Gut microbiome atlas model msp_0553, a genome-scale metabolic model of unclassified Christensenellaceae-Catabacteriaceae (metagenomic species pangenome msp_0553). It holds 4 reactions.
The model file names no subsystems; reactions are grouped by the subsystem or pathway that their identifiers have in BiGG, VMH, KEGG or MetaCyc, so a group may be only a fragment of its pathway.

reaction | equation | compartment | EC | gene rule | PMID
pyrimidine phosphatase | H2O + 5-Amino-6--5-phosphoribitylaminouracil => Phosphate + H+ + 4--1-D-Ribitylamino-5-aminouracil | cytosol | 3.1.3.- | - | -
ATP:FMN adenylyltransferase | ATP + FMN => PPi + FAD | cytosol | 2.7.7.2 | - | -
Riboflavin-5-phosphate phosphohydrolase (acid optimum) | H2O + FMN => Phosphate + H+ + Riboflavin | cytosol | 3.1.3.2 | - | -
ATP:riboflavin 5'-phosphotransferase | ATP + Riboflavin => ADP + FMN | cytosol | 2.7.1.26 | - | -